Pyruvate metabolism in Clostridium josui JCM 17888
Subsystem of EMBL GEMs Clostridium josui JCM 17888, a genome-scale metabolic model of Clostridium josui JCM 17888. It holds 7 reactions and 6 genes.
The model file names no subsystems; reactions are grouped by the subsystem or pathway that their identifiers have in BiGG, VMH, KEGG or MetaCyc, so a group may be only a fragment of its pathway.

1. Acetate kinase, EC 2.7.2.15
   Acetate + ATP <-> Acetyl phosphate + ADP  (cytosol)
   Genes: WP_024831461.1

2. Phosphotransacetylase, EC 2.3.1.8
   Acetyl-CoA + Phosphate <-> Acetyl phosphate + Coenzyme A  (cytosol)
   Genes: WP_024831462.1

3. Alcohol dehydrogenase (ethanol), EC 1.1.1.71
   Ethanol + Nicotinamide adenine dinucleotide <-> Acetaldehyde + H+ + Nicotinamide adenine dinucleotide - reduced  (cytosol)
   Genes: WP_024832433.1

4. Acetaldehyde dehydrogenase (acetylating), EC 1.2.1.10
   Acetaldehyde + Coenzyme A + Nicotinamide adenine dinucleotide <-> Acetyl-CoA + H+ + Nicotinamide adenine dinucleotide - reduced  (cytosol)
   Genes: WP_024832433.1

5. Succinyl-CoA:acetate CoA transferase, EC 2.8.3.18
   Acetate + Succinyl-CoA <-> Acetyl-CoA + Succinate  (cytosol)

6. Oxaloacetate decarboxylase, EC 4.1.1.3
   H+ + Oxaloacetate -> CO2 + Pyruvate  (cytosol)
   Genes: WP_024834330.1

7. Pyruvate formate lyase, EC 2.3.1.54
   Coenzyme A + Pyruvate -> Acetyl-CoA + Formate  (cytosol)
   Genes: WP_024831970.1 or (WP_024831969.1 and WP_024831970.1)

Genes: WP_024832433.1, WP_024831461.1, WP_024834330.1, WP_024831970.1, WP_024831969.1, WP_024831462.1